L-leucine biosynthesis in Nonlabens arenilitoris

Class: Amino-acid biosynthesis. Proteins placed by automatic annotation (unreviewed entries).

Sub-pathway: L-leucine from 3-methyl-2-oxobutanoate
Step 4 of 4: branched-chain-amino-acid transaminase (EC 2.6.1.42). Genes: BST92_13105 (A0A2S7UCW7)
  L-isoleucine + 2-oxoglutarate = (S)-3-methyl-2-oxopentanoate + L-glutamate [RHEA:24801]
  L-valine + 2-oxoglutarate = 3-methyl-2-oxobutanoate + L-glutamate [RHEA:24813]
  L-leucine + 2-oxoglutarate = 4-methyl-2-oxopentanoate + L-glutamate [RHEA:18321]
